Organism: Spirodela polyrhiza
Source: MapMan bin assignment (PLAZA 5.0)

Genes assigned to this bin (5):
Spipo16G0046300, Spipo1G0010100, Spipo9G0016800, Spipo9G0068400, Spipo4G0049100

MapMan bin: RNA processing > mRNA sequestration > mRNA endoribonuclease (G3BP)
Identifier: 16.8.1
Parent bin: RNA processing > mRNA sequestration
